EMBL GEMs Neisseria animaloris DSM 21642: Anaplerotic Reactions
Organism: Neisseria animaloris DSM 21642
6 reactions and 7 genes.
The model file names no subsystems; reactions are grouped by the subsystem or pathway that their identifiers have in BiGG, VMH, KEGG or MetaCyc, so a group may be only a fragment of its pathway.

1. Isocitrate lyase (ICL), EC 4.1.3.1
   Isocitrate → Glyoxylate + Succinate  (cytosol)
   Genes: WP_085389192.1

2. Malate synthase (MALS), EC 2.3.3.9
   Acetyl-CoA + Glyoxylate + H2O → CoA + H+ + L-Malate  (cytosol)
   Genes: WP_085390313.1

3. Malic enzyme (NADP) (ME2), EC 1.1.1.40
   L-Malate + NADP+ → CO2 + NADPH + Pyruvate  (cytosol)
   Genes: WP_085389509.1

4. Inorganic diphosphatase (PPA), EC 3.6.1.1
   H2O + Diphosphate → H+ + 2 Phosphate  (cytosol)
   Genes: WP_085356722.1 or WP_085389547.1 or WP_085389650.1

5. Inorganic triphosphatase (PPA2), EC 3.6.1.25
   H2O + Inorganic triphosphate → H+ + Phosphate + Diphosphate  (cytosol)
   Genes: WP_085389547.1 or WP_085389650.1

6. Phosphoenolpyruvate carboxylase (PPC), EC 4.1.1.31
   CO2 + H2O + Phosphoenolpyruvate → H+ + Oxaloacetate + Phosphate  (cytosol)
   Genes: WP_085389331.1

Genes: WP_085389192.1, WP_085390313.1, WP_085389509.1, WP_085356722.1, WP_085389547.1, WP_085389650.1, WP_085389331.1